Organism: Brachypodium stacei
Source: PlantRegMap
Method: promoter scan with the factor's binding motif, no further support

Genes with the motif in their promoter (204):
Brast01G006000, Brast01G009000, Brast01G009800, Brast01G011800, Brast01G034300, Brast01G053500, Brast01G110000, Brast01G113600, Brast01G132800, Brast01G158900, Brast01G169500, Brast01G192300, Brast01G208300, Brast01G208800, Brast01G212900, Brast01G218800, Brast01G236000, Brast01G246800, Brast01G306500, Brast01G322500, Brast01G334900, Brast01G344500, Brast01G345500, Brast01G350700, Brast01G357200,
Brast01G383800, Brast01G385400, Brast01G387800, Brast02G022800, Brast02G027400, Brast02G043100, Brast02G045900, Brast02G064100, Brast02G085300, Brast02G106000, Brast02G116500, Brast02G117100, Brast02G132400, Brast02G162600, Brast02G177900, Brast02G192900, Brast02G194200, Brast02G194600, Brast02G196900, Brast02G213200, Brast02G215100, Brast02G251200, Brast02G262000, Brast02G276300, Brast02G281000,
Brast02G283900, Brast02G310800, Brast02G313600, Brast02G334800, Brast02G340300, Brast03G012000, Brast03G017300, Brast03G035200, Brast03G038500, Brast03G047500, Brast03G050400, Brast03G065200, Brast03G075400, Brast03G077400, Brast03G079300, Brast03G091100, Brast03G092600, Brast03G105700, Brast03G131200, Brast03G177000, Brast03G202700, Brast03G203000, Brast03G249500, Brast03G279000, Brast03G281300,
Brast03G294100, Brast03G308000, Brast04G011300, Brast04G073400, Brast04G137500, Brast04G160700, Brast04G161000, Brast04G168200, Brast04G172700, Brast04G177000, Brast04G184700, Brast04G187000, Brast04G193500, Brast04G194300, Brast04G204900, Brast04G225400, Brast04G246500, Brast04G272900, Brast04G274800, Brast04G278200, Brast04G305400, Brast04G329600, Brast04G331100, Brast05G000100, Brast05G002500,
Brast05G023000, Brast05G062900, Brast05G067900, Brast05G074400, Brast05G076100, Brast05G098200, Brast05G103200, Brast05G141500, Brast05G142400, Brast05G153500, Brast05G188000, Brast05G191600, Brast05G208300, Brast05G216300, Brast05G247000, Brast05G261100, Brast05G261900, Brast05G282800, Brast05G287500, Brast06G001100, Brast06G011200, Brast06G018800, Brast06G025700, Brast06G034900, Brast06G037400,
Brast06G041200, Brast06G043900, Brast06G115500, Brast06G125200, Brast06G147200, Brast06G159700, Brast06G190200, Brast06G195100, Brast06G198600, Brast06G220300, Brast06G225400, Brast06G239500, Brast07G011400, Brast07G032500, Brast07G070300, Brast07G072600, Brast07G096800, Brast07G099500, Brast07G121300, Brast07G122400, Brast07G133000, Brast07G135000, Brast07G169400, Brast07G169500, Brast07G187800,
Brast07G243600, Brast08G002400, Brast08G007100, Brast08G015200, Brast08G035300, Brast08G040000, Brast08G095700, Brast08G114900, Brast08G115000, Brast08G131300, Brast08G140700, Brast08G158300, Brast08G162900, Brast08G173900, Brast08G177900, Brast08G188700, Brast08G219800, Brast09G003800, Brast09G004500, Brast09G011700, Brast09G028000, Brast09G072800, Brast09G075900, Brast09G079500, Brast09G097400,
Brast09G108700, Brast09G111500, Brast09G123100, Brast09G133700, Brast09G150800, Brast09G153400, Brast09G155400, Brast09G179700, Brast09G189000, Brast09G209400, Brast09G236400, Brast09G236600, Brast09G241200, Brast09G241300, Brast09G245300, Brast09G250800, Brast09G262200, Brast10G005400, Brast10G021100, Brast10G024400, Brast10G036400, Brast10G046900, Brast10G059900, Brast10G109000, Brast10G130100,
Brast10G138400, Brast10G155000, Brast10G171800, Brast10G188500

Regulon: Brast02G102900 targets
